Gut microbiome atlas model msp_1250: Aminoacyl-tRNA biosynthesis
Organism: Drancourtella sp. An12 & An57 (metagenomic species pangenome msp_1250)
15 reactions.
The model file names no subsystems; reactions are grouped by the subsystem or pathway that their identifiers have in BiGG, VMH, KEGG or MetaCyc, so a group may be only a fragment of its pathway.

1. L-Alanine:tRNA(Ala) ligase (AMP-forming) (rxn06300), EC 6.1.1.7
   ATP + L-Alanine + H+ + tRNA(Ala) -> PPi + AMP + L-Alanyl-tRNA  (cytosol)

2. L-Asparagine:tRNA(Asn) ligase (AMP-forming) (rxn06434), EC 6.1.1.22
   ATP + H+ + L-Asparagine + tRNA(Asn) -> PPi + AMP + Asn-tRNA(Asn)  (cytosol)

3. L-Cysteine:tRNA(Cys) ligase (AMP-forming) (rxn06435), EC 6.1.1.16
   ATP + H+ + L-Cysteine + tRNA(Cys) -> PPi + AMP + L-Cysteinyl-tRNA(Cys)  (cytosol)

4. L-Glutamine:tRNA(Gln) ligase (AMP-forming) (rxn06437), EC 6.1.1.18
   ATP + L-Glutamine + H+ + tRNA(Gln) -> PPi + AMP + Gln-tRNA(Gln)  (cytosol)

5. Glycine:tRNA(Gly) ligase (AMP-forming) (rxn06438), EC 6.1.1.14
   ATP + Glycine + H+ + tRNA(Gly) -> PPi + AMP + Glycyl-tRNA(Gly)  (cytosol)

6. L-Histidine:tRNA(His) ligase (AMP-forming) (rxn06439), EC 6.1.1.21
   ATP + H+ + L-Histidine + tRNA(His) -> PPi + AMP + L-Histidyl-tRNA(His)  (cytosol)

7. L-Isoleucine:tRNA(Ile) ligase (AMP-forming) (rxn06440), EC 6.1.1.5
   ATP + H+ + L-Isoleucine + tRNA(Ile) -> PPi + AMP + L-Isoleucyl-tRNA(Ile)  (cytosol)

8. L-Leucine:tRNA(Leu) ligase (AMP-forming) (rxn06441), EC 6.1.1.4
   ATP + H+ + L-Leucine + tRNA(Leu) -> PPi + AMP + L-Leucyl-tRNA  (cytosol)

9. L-Methionine:tRNAMet ligase (AMP-forming) (rxn06443), EC 6.1.1.10
   ATP + L-Methionine + H+ + tRNA(Met) -> PPi + AMP + L-Methionyl-tRNA  (cytosol)

10. L-Phenylalanine:tRNA(Ala) ligase (AMP-forming) (rxn06444), EC 6.1.1.20
   ATP + L-Phenylalanine + H+ + tRNA(Phe) -> PPi + AMP + L-Phenylalanyl-tRNA(Phe)  (cytosol)

11. L-Proline:tRNA(Pro) ligase (AMP-forming) (rxn06445), EC 6.1.1.15
   ATP + H+ + L-Proline + tRNA(Pro) -> PPi + AMP + L-Prolyl-tRNA(Pro)  (cytosol)

12. L-Serine:tRNA(Ser) ligase (AMP-forming) (rxn06446), EC 6.1.1.11
   ATP + L-Serine + tRNA(Ser) -> PPi + AMP + L-Seryl-tRNA(Ser)  (cytosol)

13. L-Threonine:tRNA(Thr) ligase (AMP-forming) (rxn06447), EC 6.1.1.3
   ATP + L-Threonine + tRNA(Thr) -> PPi + AMP + L-Threonyl-tRNA(Thr)  (cytosol)

14. L-Valine:tRNAVal ligase (AMP-forming) (rxn06449), EC 6.1.1.9
   ATP + H+ + L-Valine + tRNA(Val) -> PPi + AMP + L-Valyl-tRNA(Val)  (cytosol)

15. L-Aspartate:tRNA(Asp) ligase (AMP-forming) (rxn06936), EC 6.1.1.12, 6.1.1.23
   ATP + L-Aspartate + H+ + tRNA(Asp) -> PPi + AMP + L-Aspartyl-tRNA(Asp)  (cytosol)